Organism: Salegentibacter holothuriorum. Proteins placed by automatic annotation (unreviewed entries).

Member: 3-deoxy-8-phosphooctulonate synthase (EC 2.5.1.55). Genes: SAMN05660776_2208 (A0A1T5CT61)
  D-arabinose 5-phosphate + phosphoenolpyruvate + H2O = 3-deoxy-alpha-D-manno-2-octulosonate-8-phosphate + phosphate [RHEA:14053]

Pathway: lipopolysaccharide biosynthesis (bacterial outer membrane biogenesis) in Salegentibacter holothuriorum.
